Lipoprotein biosynthesis (N-acyl transfer) in Hymenobacter arizonensis

Class: Protein modification. Proteins placed by automatic annotation (unreviewed entries).

Member: apolipoprotein N-acyltransferase (EC 2.3.1.269). Genes: lnt (SAMN04515668_1635, A0A1I5X4T6)
  N-terminal S-1,2-diacyl-sn-glyceryl-L-cysteinyl-[lipoprotein] + a glycerophospholipid = N-acyl-S-1,2-diacyl-sn-glyceryl-L-cysteinyl-[lipoprotein] + a 2-acyl-sn-glycero-3-phospholipid + H(+) [RHEA:48228]
